Propanoate degradation in Salmonella enterica subsp. enterica serovar Typhi

Class: Organic acid metabolism. Proteins placed by automatic annotation (unreviewed entries).

Member: aconitate hydratase (EC 4.2.1.3); 2-methylisocitrate dehydratase (EC 4.2.1.99). Genes: acnB (t0164, Q8Z9E6)
  citrate = D-threo-isocitrate [RHEA:10336]
  (2S,3R)-3-hydroxybutane-1,2,3-tricarboxylate = 2-methyl-cis-aconitate + H2O [RHEA:17941]
Member: methylisocitrate lyase (EC 4.1.3.30). Genes: prpB (t2496, Q8Z905)
  (2S,3R)-3-hydroxybutane-1,2,3-tricarboxylate = pyruvate + succinate [RHEA:16809]
